A KEGG organism pathway
Organism: Geobacillus sp. Y412MC52 (Prokaryotes > Bacteria > Bacilli > Geobacillus)
Derived from the reference map by orthology, which does not show that the pathway is active here.

## Reaction sequence 1
Step 1: L-Methionine => S-Adenosyl-L-methionine. Orthophosphate + Diphosphate + S-Adenosyl-L-methionine <=> ATP + L-Methionine + H2O (R00177, EC 2.5.1.6). Catalysed by S-adenosylmethionine synthetase: GYMC52_2895.
Step 2: S-Adenosyl-L-methionine => S-Adenosylmethioninamine. S-Adenosyl-L-methionine + H+ <=> S-Adenosylmethioninamine + CO2 (R00178, EC 4.1.1.50). Catalysed by S-adenosylmethionine decarboxylase: GYMC52_2761.
Step 3: S-Adenosylmethioninamine => 5'-Methylthioadenosine. S-Adenosylmethioninamine + Putrescine <=> 5'-Methylthioadenosine + Spermidine (R01920, EC 2.5.1.16). Catalysed by spermidine synthase: GYMC52_1676, GYMC52_3493.
Step 4: 5'-Methylthioadenosine => 5-Methylthio-D-ribose. 5'-Methylthioadenosine + H2O <=> Adenine + 5-Methylthio-D-ribose (R01401, EC 3.2.2.9). Catalysed by adenosylhomocysteine nucleosidase: GYMC52_2575.
Step 5: 5-Methylthio-D-ribose => S-Methyl-5-thio-D-ribose 1-phosphate. ATP + 5-Methylthio-D-ribose <=> ADP + S-Methyl-5-thio-D-ribose 1-phosphate (R04143, EC 2.7.1.100). Catalysed by 5-methylthioribose kinase: GYMC52_0868.
  Alternative to steps 4-5: 5'-Methylthioadenosine => S-Methyl-5-thio-D-ribose 1-phosphate. 5'-Methylthioadenosine + Orthophosphate <=> Adenine + S-Methyl-5-thio-D-ribose 1-phosphate (R01402, EC 2.4.2.28). Catalysed by purine-nucleoside/S-methyl-5'-thioadenosine phosphorylase / adenosine deaminase: GYMC52_1030.
Step 6: S-Methyl-5-thio-D-ribose 1-phosphate <=> S-Methyl-5-thio-D-ribulose 1-phosphate (R04420, EC 5.3.1.23). Catalysed by methylthioribose-1-phosphate isomerase: GYMC52_0867.
Step 7: S-Methyl-5-thio-D-ribulose 1-phosphate => 2,3-Diketo-5-methylthiopentyl-1-phosphate. S-Methyl-5-thio-D-ribulose 1-phosphate <=> 2,3-Diketo-5-methylthiopentyl-1-phosphate + H2O (R07392, EC 4.2.1.109). Catalysed by methylthioribulose-1-phosphate dehydratase: GYMC52_0873.
Step 8: 2,3-Diketo-5-methylthiopentyl-1-phosphate <=> 2-Hydroxy-3-keto-5-methylthiopentenyl-1-phosphate (R07393, EC 5.3.2.5). Catalysed by 2,3-diketo-5-methylthiopentyl-1-phosphate enolase: GYMC52_0871.
Step 9: 2-Hydroxy-3-keto-5-methylthiopentenyl-1-phosphate => 1,2-Dihydroxy-5-(methylthio)pent-1-en-3-one. 2-Hydroxy-3-keto-5-methylthiopentenyl-1-phosphate + H2O <=> 1,2-Dihydroxy-5-(methylthio)pent-1-en-3-one + Orthophosphate (R07394, EC 3.1.3.87). Catalysed by 2-hydroxy-3-keto-5-methylthiopentenyl-1-phosphate phosphatase: GYMC52_0872.
Step 10: 1,2-Dihydroxy-5-(methylthio)pent-1-en-3-one => 4-Methylthio-2-oxobutanoic acid. 1,2-Dihydroxy-5-(methylthio)pent-1-en-3-one + Oxygen <=> 4-Methylthio-2-oxobutanoic acid + Formate (R07364, EC 1.13.11.54). Catalysed by 1,2-dihydroxy-3-keto-5-methylthiopentene dioxygenase: GYMC52_0874.
Step 11: 4-Methylthio-2-oxobutanoic acid <=> L-Methionine. L-Glutamine + 4-Methylthio-2-oxobutanoic acid <=> 2-Oxoglutaramate + L-Methionine (R12507, EC 2.6.1.117). Catalysed by L-glutamine---4-(methylsulfanyl)-2-oxobutanoate aminotransferase: GYMC52_0870.

## Reaction sequence 2 (genes listed for only part of it)
Step 1: L-Aspartate => 4-Phospho-L-aspartate. ATP + L-Aspartate <=> ADP + 4-Phospho-L-aspartate (R00480, EC 2.7.2.4). Catalysed by aspartate kinase: GYMC52_1185, GYMC52_3323.
Step 2: 4-Phospho-L-aspartate => L-Aspartate 4-semialdehyde. L-Aspartate 4-semialdehyde + Orthophosphate + NADP+ <=> 4-Phospho-L-aspartate + NADPH + H+ (R02291, EC 1.2.1.11). Catalysed by aspartate-semialdehyde dehydrogenase: GYMC52_1184.
Step 3: L-Aspartate 4-semialdehyde <=> L-Homoserine. L-Homoserine + NAD+ <=> L-Aspartate 4-semialdehyde + NADH + H+ (R01773, EC 1.1.1.3). Catalysed by homoserine dehydrogenase: GYMC52_3064. Alternatively: L-Homoserine + NADP+ <=> L-Aspartate 4-semialdehyde + NADPH + H+ (R01775, EC 1.1.1.3). Catalysed by homoserine dehydrogenase: GYMC52_3064.
Step 4: L-Homoserine <=> O-Succinyl-L-homoserine. Succinyl-CoA + L-Homoserine <=> CoA + O-Succinyl-L-homoserine (R01777, EC 2.3.1.46). Catalysed by homoserine O-succinyltransferase/O-acetyltransferase: GYMC52_1731.
Step 5: O-Succinyl-L-homoserine => L-Cystathionine. O-Succinyl-L-homoserine + L-Cysteine <=> L-Cystathionine + Succinate (R03260, EC 2.5.1.48). Catalysed by cystathionine gamma-synthase: GYMC52_0792.
Step 6: From the product of step 3: L-Homoserine => O-Phospho-L-homoserine. ATP + L-Homoserine <=> ADP + O-Phospho-L-homoserine (R01771, EC 2.7.1.39). Catalysed by homoserine kinase: GYMC52_3062.
Step 7: O-Phospho-L-homoserine => L-Cystathionine. Reaction R13363. No gene is listed for this step.
Step 8: L-Cystathionine => L-Homocysteine. L-Cystathionine + H2O <=> L-Homocysteine + Ammonia + Pyruvate (R01286, EC 4.4.1.13). Catalysed by cysteine-S-conjugate beta-lyase: GYMC52_0793; cysteine-S-conjugate beta-lyase: GYMC52_3035.
Step 9: L-Homocysteine => L-Methionine. 5-Methyltetrahydrofolate + L-Homocysteine <=> Tetrahydrofolate + L-Methionine (R00946, EC 2.1.1.13). Catalysed by 5-methyltetrahydrofolate--homocysteine methyltransferase: GYMC52_0645; methionine synthase / methylenetetrahydrofolate reductase (NADH): GYMC52_0646.

## Reaction sequence 3
Step 1: L-Methionine => S-Adenosyl-L-methionine. Reaction R00177 (GYMC52_2895), as in step 1 of reaction sequence 1.
Step 2: S-Adenosyl-L-methionine <=> S-Adenosyl-L-homocysteine (R10404, EC 2.1.1.-). Catalysed by putative AdoMet-dependent methyltransferase: GYMC52_2576.
Step 3: S-Adenosyl-L-homocysteine => S-Ribosyl-L-homocysteine. S-Adenosyl-L-homocysteine + H2O <=> S-Ribosyl-L-homocysteine + Adenine (R00194, EC 3.2.2.9). Catalysed by adenosylhomocysteine nucleosidase: GYMC52_2575.
Step 4: S-Ribosyl-L-homocysteine => L-Homocysteine. S-Ribosyl-L-homocysteine <=> (S)-4,5-Dihydroxypentane-2,3-dione + L-Homocysteine (R01291, EC 4.4.1.21). Catalysed by S-ribosylhomocysteine lyase: GYMC52_2972.
Step 5: L-Homocysteine => L-Cystathionine. O-Acetyl-L-serine + L-Homocysteine <=> L-Cystathionine + Acetate (R10305, EC 2.5.1.134). Catalysed by cystathionine beta-synthase (O-acetyl-L-serine): GYMC52_2574.
Step 6: L-Cystathionine <=> L-Cysteine. L-Cystathionine + H2O <=> L-Cysteine + Ammonia + 2-Oxobutanoate (R01001, EC 4.4.1.1). Catalysed by cystathionine gamma-lyase / homocysteine desulfhydrase: GYMC52_2573.

## Reaction sequence 4
Step 1: L-Serine <=> O-Acetyl-L-serine. L-Serine + Acetyl-CoA <=> O-Acetyl-L-serine + CoA (R00586, EC 2.3.1.30). Catalysed by serine O-acetyltransferase: GYMC52_0086.
Step 2: O-Acetyl-L-serine + Hydrogen sulfide => L-Cysteine. O-Acetyl-L-serine + Hydrogen sulfide <=> L-Cysteine + Acetate (R00897, EC 2.5.1.47). Catalysed by cysteine synthase: GYMC52_0065, GYMC52_1489.

## Further reactions
  S-Adenosyl-L-methionine => S-Adenosyl-L-homocysteine. S-Adenosyl-L-methionine + DNA cytosine <=> S-Adenosyl-L-homocysteine + 5-Methylcytosine in DNA (R04858, EC 2.1.1.37). Catalysed by DNA (cytosine-5)-methyltransferase 1: GYMC52_3613.
  Methanethiol => L-Methionine. O-Acetyl-L-homoserine + Methanethiol <=> L-Methionine + Acetate (R00651, EC 2.5.1.49). Catalysed by O-acetylhomoserine (thiol)-lyase: GYMC52_0278.
  4-Methylthio-2-oxobutanoic acid => L-Methionine. L-Methionine + H2O + Oxygen <=> 4-Methylthio-2-oxobutanoic acid + Ammonia + Hydrogen peroxide (R00648, EC 1.4.3.2). Catalysed by L-amino-acid oxidase: GYMC52_0272.
  1,2-Dihydroxy-5-(methylthio)pent-1-en-3-one => 3-(Methylthio)propanoate. 1,2-Dihydroxy-5-(methylthio)pent-1-en-3-one + Oxygen <=> 3-(Methylthio)propanoate + Formate + CO (R07363, EC 1.13.11.53). Catalysed by 1,2-dihydroxy-3-keto-5-methylthiopentene dioxygenase: GYMC52_0874.
  L-Homoserine => O-Acetyl-L-homoserine. Acetyl-CoA + L-Homoserine <=> CoA + O-Acetyl-L-homoserine (R01776, EC 2.3.1.31). Catalysed by homoserine O-succinyltransferase/O-acetyltransferase: GYMC52_1731.
  O-Acetyl-L-homoserine => L-Homocysteine. O-Acetyl-L-homoserine + Hydrogen sulfide <=> L-Homocysteine + Acetate (R01287, EC 2.5.1.49). Catalysed by O-acetylhomoserine (thiol)-lyase: GYMC52_0278.
  O-Acetyl-L-homoserine => L-Homocysteine. O-Acetyl-L-homoserine + Thiosulfate + Thioredoxin + H+ <=> L-Homocysteine + Sulfite + Thioredoxin disulfide + Acetate (R02026). Catalysed by cystathionine gamma-synthase: GYMC52_0792; O-acetylhomoserine (thiol)-lyase: GYMC52_0278.
  O-Acetyl-L-homoserine => L-Cystathionine. O-Acetyl-L-homoserine + L-Cysteine <=> L-Cystathionine + Acetate (R03217, EC 2.5.1.48). Catalysed by cystathionine gamma-synthase: GYMC52_0792.
  O-Succinyl-L-homoserine => 2-Oxobutanoate. O-Succinyl-L-homoserine + H2O <=> 2-Oxobutanoate + Succinate + Ammonia (R00999, EC 2.5.1.48). Catalysed by cystathionine gamma-synthase: GYMC52_0792.
  2-Oxobutanoate <=> (S)-2-Aminobutanoate. (S)-2-Aminobutanoate + 2-Oxoglutarate <=> 2-Oxobutanoate + L-Glutamate (R10991, EC 2.6.1.42). Catalysed by branched-chain amino acid aminotransferase: GYMC52_2699.
  O-Succinyl-L-homoserine => L-Homocysteine. O-Succinyl-L-homoserine + Hydrogen sulfide <=> L-Homocysteine + Succinate (R01288, EC 2.5.1.48). Catalysed by cystathionine gamma-synthase: GYMC52_0792.
  L-Cysteine <=> Pyruvate. L-Cysteine + H2O <=> Hydrogen sulfide + Pyruvate + Ammonia (R00782, EC 4.4.1.1, 4.4.1.13). Catalysed by cysteine-S-conjugate beta-lyase: GYMC52_0793; cysteine-S-conjugate beta-lyase: GYMC52_3035; cystathionine gamma-lyase / homocysteine desulfhydrase: GYMC52_2573.
  3-Sulfino-L-alanine => 3-Sulfinylpyruvate. 3-Sulfino-L-alanine + 2-Oxoglutarate <=> 3-Sulfinylpyruvate + L-Glutamate (R02619, EC 2.6.1.1). Catalysed by aspartate aminotransferase: GYMC52_2154.
  Mercaptopyruvate => 3-Mercaptolactate. 3-Mercaptolactate + NAD+ <=> Mercaptopyruvate + NADH + H+ (R03104, EC 1.1.1.27). Catalysed by L-lactate dehydrogenase: GYMC52_0482.
  Mercaptopyruvate => Pyruvate. Mercaptopyruvate + Thioredoxin <=> Hydrogen sulfide + Pyruvate + Thioredoxin disulfide (R03105, EC 2.8.1.2). Catalysed by thiosulfate/3-mercaptopyruvate sulfurtransferase: GYMC52_1522.
  L-Cysteine <=> Mercaptopyruvate. L-Cysteine + 2-Oxoglutarate <=> Mercaptopyruvate + Glutamate (R00896, EC 2.6.1.1). Catalysed by aspartate aminotransferase: GYMC52_2154.
  L-Cysteate <=> 3-Sulfopyruvate. L-Cysteate + 2-Oxoglutarate <=> 3-Sulfopyruvate + L-Glutamate (R02433, EC 2.6.1.1). Catalysed by aspartate aminotransferase: GYMC52_2154.
  L-Cystine => Thiocysteine. L-Cystine + H2O <=> Pyruvate + Ammonia + Thiocysteine (R02408, EC 4.4.1.1, 4.4.1.13). Catalysed by cysteine-S-conjugate beta-lyase: GYMC52_0793; cysteine-S-conjugate beta-lyase: GYMC52_3035; cystathionine gamma-lyase / homocysteine desulfhydrase: GYMC52_2573.
  L-Serine => Dehydroalanine. L-Serine <=> Dehydroalanine + H2O (R00590, EC 4.3.1.17). Catalysed by L-serine dehydratase: GYMC52_1088, GYMC52_1089.
  O-Phospho-L-serine <=> 3-Phosphonooxypyruvate. O-Phospho-L-serine + 2-Oxoglutarate <=> 3-Phosphonooxypyruvate + L-Glutamate (R04173, EC 2.6.1.52). Catalysed by phosphoserine aminotransferase: GYMC52_0577.
  3-Phosphonooxypyruvate <=> 3-Phospho-D-glycerate. 3-Phospho-D-glycerate + NAD+ <=> 3-Phosphonooxypyruvate + NADH + H+ (R01513, EC 1.1.1.95). Catalysed by D-3-phosphoglycerate dehydrogenase / 2-oxoglutarate reductase: GYMC52_2230.
  O-Phospho-L-serine => L-Cysteine. O-Phospho-L-serine + Hydrogen sulfide <=> L-Cysteine + Orthophosphate (R07274, EC 2.5.1.47). Catalysed by cysteine synthase: GYMC52_0065, GYMC52_1489.
  L-Methionine S-oxide => L-Methionine. L-Methionine + Thioredoxin disulfide + H2O <=> L-Methionine S-oxide + Thioredoxin (R02025, EC 1.8.4.14). Catalysed by L-methionine (R)-S-oxide reductase: GYMC52_2835.
  (2R)-3-Sulfolactate <=> 3-Sulfopyruvate. (2R)-3-Sulfolactate + NAD+ <=> 3-Sulfopyruvate + NADH + H+ (R07136, EC 1.1.1.37). Catalysed by malate dehydrogenase: GYMC52_2769.

This pathway is Cysteine and methionine metabolism - Geobacillus sp. Y412MC52.
KEGG pathway gya00270
Class: Metabolism > Amino acid metabolism

## Modules complete in this genome
  Cysteine biosynthesis, serine => cysteine (M00021)
  Methionine salvage pathway (M00034)
  Methionine biosynthesis, aspartate => homoserine => methionine (M00017)
  Cysteine biosynthesis, methionine => cysteine (M00609)
